MapMan bin: Solute transport > carrier-mediated transport > MFS superfamily > SP family > monosaccharide transporter (ERD6)
Species: Selaginella moellendorffii
Database: MapMan bin assignment (PLAZA 5.0)
Identifier: 24.2.2.1.5
Parent bin: Solute transport > carrier-mediated transport > MFS superfamily > SP family

Genes assigned to this bin (2):
- SMO364G0440
- SMO145G0119
